A KEGG organism pathway
Organism: Weissella coleopterorum (Prokaryotes > Bacteria > Bacilli > Weissella)
The steps and any description are KEGG's general ones. This genome's genes are matched to them by orthology.

Reactions
trans-3-Chloro-2-propene-1-ol => trans-3-Chloroallyl aldehyde. trans-3-Chloro-2-propene-1-ol + NAD+ <=> trans-3-Chloroallyl aldehyde + NADH + H+ (R05233, EC 1.1.1.1). Catalysed by acetaldehyde dehydrogenase / alcohol dehydrogenase: adhE (G7084_07930).
cis-3-Chloro-2-propene-1-ol => cis-3-Chloroallyl aldehyde. cis-3-Chloro-2-propene-1-ol + NAD+ <=> cis-3-Chloroallyl aldehyde + NADH + H+ (R05234, EC 1.1.1.1). Catalysed by acetaldehyde dehydrogenase / alcohol dehydrogenase: adhE.

This pathway is Chloroalkane and chloroalkene degradation - Weissella coleopterorum.
KEGG pathway wco00625
Class: Metabolism > Xenobiotics biodegradation and metabolism
